UMP biosynthesis via de novo pathway in Bipolaris zeicola 26-R-13

Class: Pyrimidine metabolism. Proteins placed by automatic annotation (unreviewed entries).

Sub-pathway: (S)-dihydroorotate from bicarbonate
Step 2 of 3: aspartate carbamoyltransferase (EC 2.1.3.2); carbamoyl-phosphate synthase (glutamine-hydrolyzing) (EC 6.3.5.5); carbamoyl-phosphate synthase (ammonia) (EC 6.3.4.16); glutaminase (EC 3.5.1.2). Genes: COCCADRAFT_8075 (W6Y400)
  carbamoyl phosphate + L-aspartate = N-carbamoyl-L-aspartate + phosphate + H(+) [RHEA:20013]
  hydrogencarbonate + L-glutamine + 2 ATP + H2O = carbamoyl phosphate + L-glutamate + 2 ADP + phosphate + 2 H(+) [RHEA:18633]
  hydrogencarbonate + NH4(+) + 2 ATP = carbamoyl phosphate + 2 ADP + phosphate + 2 H(+) [RHEA:18029]
  L-glutamine + H2O = L-glutamate + NH4(+) [RHEA:15889]

Sub-pathway: orotate from (S)-dihydroorotate (quinone route)
Step 1 of 1: dihydroorotate dehydrogenase (quinone) (EC 1.3.5.2). Genes: COCCADRAFT_40339 (W6Y2I4)
  (S)-dihydroorotate + a quinone = orotate + a quinol [RHEA:30187]

Sub-pathway: UMP from orotate
Step 1 of 2: orotate phosphoribosyltransferase (EC 2.4.2.10). Genes: COCCADRAFT_2411 (W6YYP6)
  orotidine 5'-phosphate + diphosphate = orotate + 5-phospho-alpha-D-ribose 1-diphosphate [RHEA:10380]
Step 2 of 2: orotidine-5'-phosphate decarboxylase (EC 4.1.1.23). Genes: COCCADRAFT_81061 (W6YNG4)
  orotidine 5'-phosphate + H(+) = UMP + CO2 [RHEA:11596]

Not placed at a step:
Member: dihydroorotate oxidase (fumarate) (EC 1.3.98.1). Genes: COCCADRAFT_36785 (W6YPP8)
  (S)-dihydroorotate + fumarate = orotate + succinate [RHEA:30059]
Other members. Genes: COCCADRAFT_107082 (W6Y2H5)
